# Exopolysaccharide biosynthesis - Tateyamaria omphalii
KEGG pathway tom00543
Organism: Tateyamaria omphalii (Prokaryotes > Bacteria > Alphaproteobacteria > Tateyamaria)
Genes are placed on KEGG's reference pathway by orthology. The organism may not use every step.
Class: Metabolism > Glycan biosynthesis and metabolism

Extracellular polysaccharides or exopolysaccharides (EPS) are diverse macromolecules synthesized by microorganisms and secreted into the surrounding environment. Major parts of biofilms for bacterial communities are formed by exopolysaccharides, such as colonic acid, alginate, Psl polysaccharide, poly-N-acetyl-glucosamine and vibrio polysaccharide. Other examples of EPSs include amylovoran and stewartan in plant-pathogenic bacteria, as well as industrially used xanthan.

## Genes
  BWR18_20970: glycosyl transferase family 1 [K16703; EC 2.4.-.-]
  BWR18_20770: glycosyltransferase [K19290; EC 2.4.1.33]
  BWR18_05275: serine O-acetyltransferase [K00640; EC 2.3.1.30]
